Nitrogen metabolism in Haemonchus placei

Class: Energy metabolism. Proteins placed by automatic annotation (unreviewed entries).

Member: glutamate synthase (NADH) (EC 1.4.1.14). Genes: HPLM_LOCUS6006 (A0A158QL86)
  2 L-glutamate + NAD(+) = L-glutamine + 2-oxoglutarate + NADH + H(+) [RHEA:13753]
